EMBL GEMs Clostridium intestinale URNW: PHAs Metabolism
Organism: Clostridium intestinale URNW
4 reactions and 1 gene.
The model file names no subsystems; reactions are grouped by the subsystem or pathway that their identifiers have in BiGG, VMH, KEGG or MetaCyc, so a group may be only a fragment of its pathway.

1. 3 Hydroxyacyl ACPCoA Transacylase
   (R)-3-Hydroxydodecanoyl-[acyl-carrier protein] + Coenzyme A ⇌ Acyl carrier protein + (R)-3-Hydroxydodecanoyl-CoA  (cytosol)

2. 3 Hydroxyacyl ACPCoA Transacylase
   (R)-3-Hydroxyhexanoyl-[acyl-carrier protein] + Coenzyme A ⇌ Acyl carrier protein + (R)-Hydroxyhexanoyl-CoA  (cytosol)

3. 3R  3 Hydroxyacyl CoANADP oxidoreductase, EC 1.1.1.36
   3-Oxohexanoyl-CoA + H+ + Nicotinamide adenine dinucleotide phosphate - reduced ⇌ Nicotinamide adenine dinucleotide phosphate + (R)-Hydroxyhexanoyl-CoA  (cytosol)
   Genes: WP_021801356.1

4. R  Hydroxyacyl CoANADP oxidoreductase
   3-Oxododecanoyl-CoA + H+ + Nicotinamide adenine dinucleotide phosphate - reduced ⇌ Nicotinamide adenine dinucleotide phosphate + (R)-3-Hydroxydodecanoyl-CoA  (cytosol)
   Genes: WP_021801356.1